Regulon: ORGLA05G0227800 targets
Species: Oryza glaberrima
Database: PlantRegMap
Method: promoter motif matches that lie in conserved elements or pass the FunTFBS conservation filter

Targets with a functional binding site (FunTFBS) (150):
EPlOGLG00000001137, EPlOGLG00000004496, EPlOGLG00000004886, EPlOGLG00000005190, EPlOGLG00000005589, EPlOGLG00000006185, EPlOGLG00000006223, EPlOGLG00000006931, EPlOGLG00000007352, EPlOGLG00000011941, EPlOGLG00000012779, EPlOGLG00000014609, EPlOGLG00000015566, EPlOGLG00000015626, EPlOGLG00000015916, EPlOGLG00000016682, EPlOGLG00000016905, EPlOGLG00000017347, EPlOGLG00000017381, EPlOGLG00000017618, EPlOGLG00000018050, EPlOGLG00000018455, EPlOGLG00000018585, EPlOGLG00000019607, EPlOGLG00000019665,
EPlOGLG00000020740, EPlOGLG00000022733, EPlOGLG00000024912, EPlOGLG00000026726, EPlOGLG00000028495, EPlOGLG00000028649, EPlOGLG00000029000, EPlOGLG00000029777, EPlOGLG00000030467, EPlOGLG00000030740, EPlOGLG00000031021, EPlOGLG00000031396, EPlOGLG00000032475, EPlOGLG00000032577, EPlOGLG00000032627, EPlOGLG00000032641, EPlOGLG00000032650, EPlOGLG00000032667, EPlOGLG00000032709, EPlOGLG00000033146, EPlOGLG00000034969, EPlOGLG00000035878, EPlOGLG00000036800, EPlOGLG00000038027, EPlOGLG00000039984,
EPlOGLG00000040086, EPlOGLG00000040468, EPlOGLG00000040965, EPlOGLG00000041024, ORGLA01G0041000, ORGLA01G0062000, ORGLA01G0067100, ORGLA01G0071300, ORGLA01G0117300, ORGLA01G0139200, ORGLA01G0143000, ORGLA01G0239800, ORGLA01G0250300, ORGLA01G0281300, ORGLA01G0302500, ORGLA01G0327600, ORGLA01G0340600, ORGLA01G0342700, ORGLA01G0386800, ORGLA01G0399000, ORGLA02G0021200, ORGLA02G0073700, ORGLA02G0101900, ORGLA02G0129000, ORGLA02G0136300,
ORGLA02G0168200, ORGLA02G0180300, ORGLA02G0250500, ORGLA02G0268100, ORGLA02G0278500, ORGLA02G0315000, ORGLA02G0315100, ORGLA02G0336300, ORGLA02G0343600, ORGLA03G0030100, ORGLA03G0044300, ORGLA03G0130900, ORGLA03G0165800, ORGLA03G0180300, ORGLA03G0225100, ORGLA03G0324600, ORGLA03G0349900, ORGLA03G0356600, ORGLA03G0380900, ORGLA04G0107200, ORGLA04G0133400, ORGLA04G0154100, ORGLA04G0172200, ORGLA04G0253800, ORGLA04G0253900,
ORGLA05G0009100, ORGLA05G0013700, ORGLA05G0037000, ORGLA05G0044400, ORGLA05G0161300, ORGLA05G0182700, ORGLA05G0239100, ORGLA06G0071200, ORGLA06G0107900, ORGLA06G0111600, ORGLA06G0210300, ORGLA06G0227900, ORGLA06G0276200, ORGLA06G0287300, ORGLA07G0037500, ORGLA07G0037600, ORGLA07G0093300, ORGLA07G0104300, ORGLA07G0218700, ORGLA08G0005700, ORGLA08G0008100, ORGLA08G0018000, ORGLA08G0043100, ORGLA08G0138900, ORGLA08G0220000,
ORGLA09G0012700, ORGLA09G0086700, ORGLA09G0098000, ORGLA09G0116000, ORGLA09G0141900, ORGLA10G0000200, ORGLA10G0008900, ORGLA10G0028500, ORGLA10G0077900, ORGLA10G0135500, ORGLA10G0135900, ORGLA10G0144200, ORGLA11G0054000, ORGLA11G0069900, ORGLA11G0077000, ORGLA11G0153600, ORGLA12G0028000, ORGLA12G0034500, ORGLA12G0098900, ORGLA12G0142200, ORGLA12G0154800, ORGLA12G0164800, ORGLA12G0169700, ORGLA12G0171700, ORGLA12G0200500

Targets with a motif in a conserved element (330):
ORGLA06G0170100, ORGLA02G0112500, ORGLA07G0031000, ORGLA03G0082900, ORGLA01G0205000, EPlOGLG00000026078, ORGLA02G0323900, ORGLA11G0135200, ORGLA11G0162400, ORGLA09G0151900, EPlOGLG00000020404, ORGLA02G0292300, ORGLA04G0116900, ORGLA03G0335300, ORGLA07G0028400, ORGLA02G0231900, ORGLA06G0214300, ORGLA08G0010000, ORGLA05G0107800, ORGLA01G0305700, EPlOGLG00000037203, ORGLA08G0193700, ORGLA02G0209400, EPlOGLG00000038262, ORGLA01G0246300,
ORGLA05G0025900, EPlOGLG00000022718, ORGLA08G0019200, ORGLA01G0302200, ORGLA01G0359300, ORGLA04G0206200, ORGLA03G0381000, ORGLA08G0011300, ORGLA03G0126900, EPlOGLG00000040599, ORGLA03G0317500, ORGLA03G0142900, EPlOGLG00000014104, EPlOGLG00000010706, ORGLA08G0120900, ORGLA09G0074400, ORGLA01G0228300, ORGLA03G0317700, EPlOGLG00000017175, ORGLA02G0211400, EPlOGLG00000028317, ORGLA06G0144800, ORGLA06G0171900, ORGLA01G0030100, EPlOGLG00000009105,
ORGLA03G0129400, EPlOGLG00000040536, ORGLA06G0097200, ORGLA01G0300400, ORGLA07G0203800, EPlOGLG00000038176, ORGLA07G0206600, EPlOGLG00000037358, ORGLA03G0408600, ORGLA11G0108000, EPlOGLG00000007207, ORGLA01G0248900, ORGLA11G0161000, ORGLA01G0248300, ORGLA02G0322500, ORGLA03G0054300, EPlOGLG00000019815, ORGLA01G0049900, ORGLA09G0087100, ORGLA02G0043800, ORGLA09G0150800, EPlOGLG00000036540, ORGLA03G0270200, ORGLA01G0239600, ORGLA03G0013300,
ORGLA01G0249000, ORGLA05G0183700, EPlOGLG00000001387, ORGLA12G0045100, ORGLA07G0162200, ORGLA02G0174900, ORGLA07G0011900, ORGLA06G0272500, ORGLA04G0174900, EPlOGLG00000026739, ORGLA02G0356800, EPlOGLG00000039044, ORGLA07G0059800, ORGLA01G0007600, ORGLA02G0089100, ORGLA07G0254700, ORGLA02G0081300, ORGLA05G0233600, ORGLA03G0053400, ORGLA03G0341900, EPlOGLG00000017537, ORGLA10G0124600, ORGLA12G0106300, ORGLA02G0035800, ORGLA01G0262800,
EPlOGLG00000003114, ORGLA03G0165700, ORGLA06G0004500, ORGLA12G0128500, EPlOGLG00000018893, EPlOGLG00000034974, ORGLA01G0083800, ORGLA12G0090200, EPlOGLG00000011138, EPlOGLG00000026735, EPlOGLG00000017718, ORGLA03G0303000, ORGLA08G0026700, EPlOGLG00000021774, EPlOGLG00000012411, ORGLA09G0081700, ORGLA04G0219700, EPlOGLG00000008076, ORGLA11G0070500, EPlOGLG00000019458, ORGLA07G0222500, ORGLA12G0080000, ORGLA01G0262700, ORGLA02G0054100, ORGLA04G0086300,
ORGLA02G0176300, ORGLA05G0170900, ORGLA01G0057300, ORGLA07G0175300, ORGLA02G0242200, EPlOGLG00000015567, ORGLA07G0195600, EPlOGLG00000032032, ORGLA02G0119400, EPlOGLG00000014821, EPlOGLG00000026494, ORGLA03G0162600, ORGLA05G0041300, ORGLA06G0019300, ORGLA07G0172500, EPlOGLG00000013519, EPlOGLG00000003718, ORGLA11G0001900, EPlOGLG00000003585, EPlOGLG00000029222, ORGLA06G0140700, EPlOGLG00000021986, ORGLA12G0118200, ORGLA02G0196200, ORGLA04G0213500,
ORGLA01G0251300, ORGLA05G0176600, ORGLA10G0085800, ORGLA07G0166600, EPlOGLG00000007281, EPlOGLG00000008916, ORGLA03G0359000, EPlOGLG00000015809, ORGLA03G0054700, ORGLA03G0071100, ORGLA09G0002500, ORGLA04G0156400, ORGLA04G0270100, ORGLA09G0102400, ORGLA10G0078400, ORGLA06G0151200, ORGLA11G0130000, ORGLA08G0181800, EPlOGLG00000001348, EPlOGLG00000030991, ORGLA03G0054600, ORGLA06G0070600, EPlOGLG00000033137, ORGLA04G0172100, ORGLA09G0029100,
ORGLA07G0250800, ORGLA03G0155900, ORGLA07G0254900, ORGLA01G0158500, EPlOGLG00000004914, ORGLA07G0057900, EPlOGLG00000022805, EPlOGLG00000010875, EPlOGLG00000033530, ORGLA05G0113600, ORGLA03G0089200, EPlOGLG00000012525, EPlOGLG00000040173, ORGLA07G0256600, EPlOGLG00000006943, ORGLA06G0185400, ORGLA02G0069600, ORGLA01G0176400, EPlOGLG00000038790, ORGLA11G0215600, ORGLA11G0070100, EPlOGLG00000002345, EPlOGLG00000020510, ORGLA07G0176100, ORGLA05G0039700,
ORGLA09G0093700, EPlOGLG00000040988, ORGLA03G0089600, ORGLA01G0312900, ORGLA01G0353100, ORGLA03G0048100, ORGLA02G0167500, ORGLA05G0086200, ORGLA04G0278100, EPlOGLG00000004367, EPlOGLG00000016959, ORGLA09G0057300, EPlOGLG00000024172, ORGLA03G0145500, ORGLA08G0165000, ORGLA10G0128500, EPlOGLG00000034761, ORGLA03G0054400, EPlOGLG00000006086, ORGLA07G0253800, ORGLA06G0022700, EPlOGLG00000002020, EPlOGLG00000014395, ORGLA05G0198200, ORGLA03G0012800,
EPlOGLG00000016215, ndhC, ORGLA07G0165600, EPlOGLG00000003756, ORGLA05G0196600, ORGLA03G0018600, ORGLA02G0006000, ORGLA06G0068400, ORGLA01G0412600, ORGLA03G0280200, EPlOGLG00000004846, ORGLA07G0189500, ORGLA02G0172400, EPlOGLG00000017765, EPlOGLG00000011100, EPlOGLG00000012181, ORGLA05G0166900, ORGLA07G0060100, EPlOGLG00000028362, ORGLA01G0276300, ORGLA04G0118400, ORGLA01G0043900, ORGLA05G0164900, ORGLA02G0129800, ORGLA11G0183600,
ORGLA06G0278900, ORGLA05G0147500, ORGLA03G0317800, ORGLA03G0142800, ORGLA01G0251200, EPlOGLG00000022026, ORGLA03G0159600, ORGLA02G0029300, ORGLA02G0242100, ORGLA06G0056600, ORGLA08G0176900, ORGLA10G0121500, ORGLA07G0045900, ORGLA02G0248700, ORGLA03G0183800, ORGLA12G0062700, EPlOGLG00000031495, EPlOGLG00000000846, ORGLA02G0188100, ORGLA03G0192100, ORGLA10G0052400, EPlOGLG00000033297, EPlOGLG00000020786, ORGLA07G0204600, ORGLA12G0051700,
ORGLA07G0142400, ORGLA09G0071700, ORGLA03G0341600, ORGLA02G0001800, ORGLA04G0111000, ORGLA07G0209600, EPlOGLG00000012797, ORGLA02G0228700, ORGLA07G0151400, ORGLA07G0027500, EPlOGLG00000016934, ORGLA06G0249300, ORGLA12G0137500, ORGLA07G0021200, EPlOGLG00000004005, EPlOGLG00000025322, ORGLA03G0036000, ORGLA01G0310000, ORGLA06G0119300, EPlOGLG00000022512, ORGLA06G0164000, EPlOGLG00000015865, ORGLA06G0158200, ORGLA10G0050700, ORGLA03G0325800,
ORGLA10G0057600, ORGLA01G0089700, ORGLA07G0254600, ORGLA02G0088400, ORGLA03G0129000, ORGLA10G0145200, ORGLA04G0222700, EPlOGLG00000040532, EPlOGLG00000008423, EPlOGLG00000028461, ORGLA08G0181500, ORGLA07G0048000, ORGLA03G0250200, ORGLA09G0108600, EPlOGLG00000040973, EPlOGLG00000020119, ORGLA05G0151300, EPlOGLG00000027467, EPlOGLG00000036087, ORGLA01G0171100, ORGLA05G0173700, ORGLA02G0236200, EPlOGLG00000041187, ORGLA04G0206000, EPlOGLG00000005908,
ORGLA07G0043800, EPlOGLG00000016443, EPlOGLG00000027421, ORGLA06G0075900, ORGLA06G0021500
